# Multi-process regulation > phosphatidylinositol and inositol phosphate system > degradation > SAC phosphoinositide phosphatase activities

Organism: Utricularia gibba
Source: MapMan bin assignment (PLAZA 5.0)

Multi-process regulation > phosphatidylinositol and inositol phosphate system > degradation > SAC phosphoinositide phosphatase activities > SAC-group-I phosphoinositide 3,5-phosphatase (4):
- unitig_32.g11184
- unitig_26.g9118
- unitig_699.g19397
- unitig_0.g932

Multi-process regulation > phosphatidylinositol and inositol phosphate system > degradation > SAC phosphoinositide phosphatase activities > SAC-group-II  phosphoinositide 3-/4-phosphatase (3):
- unitig_46.g18716
- unitig_748.g7548
- unitig_8.g4457

Multi-process regulation > phosphatidylinositol and inositol phosphate system > degradation > SAC phosphoinositide phosphatase activities > SAC-group-III phosphoinositide phosphatase (1):
- unitig_736.g22475

Identifier: 27.5.2.7
Parent bin: Multi-process regulation > phosphatidylinositol and inositol phosphate system > degradation
Child terms with annotated genes: Multi-process regulation > phosphatidylinositol and inositol phosphate system > degradation > SAC phosphoinositide phosphatase activities > SAC-group-I phosphoinositide 3,5-phosphatase (4); Multi-process regulation > phosphatidylinositol and inositol phosphate system > degradation > SAC phosphoinositide phosphatase activities > SAC-group-II  phosphoinositide 3-/4-phosphatase (3); Multi-process regulation > phosphatidylinositol and inositol phosphate system > degradation > SAC phosphoinositide phosphatase activities > SAC-group-III phosphoinositide phosphatase (1)
